Phosphatidylserine biosynthesis in Haplochromis burtoni

Class: Phospholipid metabolism. Proteins placed by automatic annotation (unreviewed entries).

Member: L-serine-phosphatidylethanolamine phosphatidyltransferase (EC 2.7.8.29). Genes: ENSHBUG00000002919.1 (A0A3Q2V3M6), ENSHBUG00000016879.1 (A0A3Q2VSX6)
  a 1,2-diacyl-sn-glycero-3-phosphoethanolamine + L-serine = a 1,2-diacyl-sn-glycero-3-phospho-L-serine + ethanolamine [RHEA:27606]
Member: L-serine-phosphatidylethanolamine phosphatidyltransferase (EC 2.7.8.29). Genes: ENSHBUG00000014039.1 (A0A3Q2VM18)
  a 1,2-diacyl-sn-glycero-3-phosphoethanolamine + L-serine = a 1,2-diacyl-sn-glycero-3-phospho-L-serine + ethanolamine [RHEA:27606]
  1-hexadecanoyl-2-(4Z,7Z,10Z,13Z,16Z,19Z-docosahexaenoyl)-sn-glycero-3-phosphoethanolamine + L-serine = 1-hexadecanoyl-2-(4Z,7Z,10Z,13Z,16Z,19Z-docosahexaenoyl)-sn-glycero-3-phosphoserine + ethanolamine [RHEA:41488]
  1-(1Z-octadecenyl)-2-(5Z,8Z,11Z,14Z- eicosatetraenoyl)-sn-glycero-3-phosphoethanolamine + L-serine = 1-(1Z-octadecenyl)-2-(5Z,8Z,11Z,14Z-eicosatetraenoyl)-sn-glycero-3-phospho-L-serine + ethanolamine [RHEA:41604]
  1-(1Z-octadecenyl)-2-(4Z,7Z,10Z,13Z,16Z,19Z-docosahexaenoyl)-sn-glycero-3-phosphoethanolamine + L-serine = 1-(1Z-octadecenyl)-2-(4Z,7Z,10Z,13Z,16Z,19Z-docosahexaenoyl)-sn-glycero-3-phospho-L-serine + ethanolamine [RHEA:41496]
  1-hexadecanoyl-2-(9Z-octadecenoyl)-sn-glycero-3-phosphoethanolamine + L-serine = 1-hexadecanoyl-2-(9Z-octadecenoyl)-sn-glycero-3-phospho-L-serine + ethanolamine [RHEA:41484]
  1-octadecanoyl-2-(5Z,8Z,11Z,14Z)-eicosatetraenoyl-sn-glycero-3-phosphoethanolamine + L-serine = 1-octadecanoyl-2-(5Z,8Z,11Z,14Z)-eicosatetraenoyl-sn-glycero-3-phosphoserine + ethanolamine [RHEA:41500]
  1-octadecanoyl-2-(4Z,7Z,10Z,13Z,16Z,19Z-docosahexaenoyl)-sn-glycero-3-phosphoethanolamine + L-serine = 1-octadecanoyl-2-(4Z,7Z,10Z,13Z,16Z,19Z-docosahexaenoyl)-sn-glycero-3-phosphoserine + ethanolamine [RHEA:41492]
  1-(1Z-octadecenyl)-2-(9Z-octadecenoyl)-sn-glycero-3-phosphoethanolamine + L-serine = 1-(1Z-octadecenyl)-2-(9Z-octadecenoyl)-sn-glycero-3-phospho-L-serine + ethanolamine [RHEA:41600]
  1-octadecanoyl-2-(9Z-octadecenoyl)-sn-glycero-3-phosphoethanolamine + L-serine = 1-octadecanoyl-2-(9Z-octadecenoyl)-sn-glycero-3-phospho-L-serine + ethanolamine [RHEA:40795]
Member: L-serine-phosphatidylethanolamine phosphatidyltransferase (EC 2.7.8.29). Genes: ENSHBUG00000014039.1 (A0A3Q2VL74)
  a 1,2-diacyl-sn-glycero-3-phosphoethanolamine + L-serine = a 1,2-diacyl-sn-glycero-3-phospho-L-serine + ethanolamine [RHEA:27606]
  1-(1Z-octadecenyl)-2-(5Z,8Z,11Z,14Z- eicosatetraenoyl)-sn-glycero-3-phosphoethanolamine + L-serine = 1-(1Z-octadecenyl)-2-(5Z,8Z,11Z,14Z-eicosatetraenoyl)-sn-glycero-3-phospho-L-serine + ethanolamine [RHEA:41604]
  1-octadecanoyl-2-(4Z,7Z,10Z,13Z,16Z,19Z-docosahexaenoyl)-sn-glycero-3-phosphoethanolamine + L-serine = 1-octadecanoyl-2-(4Z,7Z,10Z,13Z,16Z,19Z-docosahexaenoyl)-sn-glycero-3-phosphoserine + ethanolamine [RHEA:41492]
  1-(1Z-octadecenyl)-2-(4Z,7Z,10Z,13Z,16Z,19Z-docosahexaenoyl)-sn-glycero-3-phosphoethanolamine + L-serine = 1-(1Z-octadecenyl)-2-(4Z,7Z,10Z,13Z,16Z,19Z-docosahexaenoyl)-sn-glycero-3-phospho-L-serine + ethanolamine [RHEA:41496]
  1-hexadecanoyl-2-(4Z,7Z,10Z,13Z,16Z,19Z-docosahexaenoyl)-sn-glycero-3-phosphoethanolamine + L-serine = 1-hexadecanoyl-2-(4Z,7Z,10Z,13Z,16Z,19Z-docosahexaenoyl)-sn-glycero-3-phosphoserine + ethanolamine [RHEA:41488]
  1-(1Z-octadecenyl)-2-(9Z-octadecenoyl)-sn-glycero-3-phosphoethanolamine + L-serine = 1-(1Z-octadecenyl)-2-(9Z-octadecenoyl)-sn-glycero-3-phospho-L-serine + ethanolamine [RHEA:41600]
  1-octadecanoyl-2-(9Z-octadecenoyl)-sn-glycero-3-phosphoethanolamine + L-serine = 1-octadecanoyl-2-(9Z-octadecenoyl)-sn-glycero-3-phospho-L-serine + ethanolamine [RHEA:40795]
  1-hexadecanoyl-2-(9Z-octadecenoyl)-sn-glycero-3-phosphoethanolamine + L-serine = 1-hexadecanoyl-2-(9Z-octadecenoyl)-sn-glycero-3-phospho-L-serine + ethanolamine [RHEA:41484]
  1-octadecanoyl-2-(5Z,8Z,11Z,14Z)-eicosatetraenoyl-sn-glycero-3-phosphoethanolamine + L-serine = 1-octadecanoyl-2-(5Z,8Z,11Z,14Z)-eicosatetraenoyl-sn-glycero-3-phosphoserine + ethanolamine [RHEA:41500]
